D-alanine biosynthesis in Colwellia ponticola

Class: Amino-acid biosynthesis. Proteins placed by automatic annotation (unreviewed entries).

Sub-pathway: D-alanine from L-alanine
Step 1 of 1: alanine racemase (EC 5.1.1.1). Genes: alr (FCS21_04220, A0A8H2JP43)
  L-alanine = D-alanine [RHEA:20249]
